One subsystem of Agaricus_bisporus_var._burnettii_JB137-S8_JB137-s8_GCF_000300555.1-O--143.85256190450224 (zoey-rw/soil_microbe_GEMs), a genome-scale metabolic model of Agaricus bisporus var. burnettii: 3 reactions and 2 genes.
The model file names no subsystems; reactions are grouped by the subsystem or pathway that their identifiers have in BiGG, VMH, KEGG or MetaCyc, so a group may be only a fragment of its pathway.

1. Phenylethylalcohol:NAD+ oxidoreductase (1.1.1.90)
   H+ + NADH(2-) + phenylacetaldehyde <=> 2-phenylethanol + NAD(1-)  (cytosol)
   KEGG R02611

2. L-Phenylalanine:2-oxoglutarate aminotransferase (2.6.1.1|2.6.1.5|2.6.1.9|2.6.1.57)
   L-glutamate + keto-phenylpyruvate <=> 2-oxoglutarate + L-phenylalanine zwitterion  (cytosol)
   Genes: XP_007325634.1 or XP_007326695.1
   KEGG R00694

3. L-phenylalanine:pyruvate aminotransferase (2.6.1.58)
   L-phenylalanine zwitterion + pyruvate <=> L-alanine zwitterion + keto-phenylpyruvate  (cytosol)
   KEGG R00692

Subsystem: Phenylalanine metabolism